Organism: Methanocella conradii HZ254. Proteins placed by automatic annotation (unreviewed entries).

Member: 5,6,7,8-tetrahydromethanopterin hydro-lyase (EC 4.2.1.147); 3-hexulose-6-phosphate synthase (EC 4.1.2.43). Genes: fae (Mtc_0381, H8IA85)
  5,6,7,8-tetrahydromethanopterin + formaldehyde = 5,10-methylenetetrahydromethanopterin + H2O [RHEA:24678]
  D-ribulose 5-phosphate + formaldehyde = D-arabino-hex-3-ulose 6-phosphate [RHEA:25201]

Pathway: D-ribose 5-phosphate biosynthesis (carbohydrate biosynthesis) in Methanocella conradii HZ254.
